One subsystem of EMBL GEMs Chlamydia felis Fe C 56, a genome-scale metabolic model of Chlamydia felis Fe C 56: 3 reactions.
The model file names no subsystems; reactions are grouped by the subsystem or pathway that their identifiers have in BiGG, VMH, KEGG or MetaCyc, so a group may be only a fragment of its pathway.

1. Tetrahydrodipicolinate acetyltransferase, EC 2.3.1.-, 2.3.1.89
   Acetyl-CoA + H2O + 2,3,4,5-Tetrahydrodipicolinate → CoA + N Acetyl L 2 amino 6 oxopimelate  (cytosol)

2. Acetyl L L diaminopimelate aminotransferase
   L-Glutamate + N Acetyl L 2 amino 6 oxopimelate → 2-Oxoglutarate + N6 Acetyl LL 2 6 diaminopimelate  (cytosol)

3. N6 acetyl LL 2 6 diaminoheptanedioate amidohydrolase
   H2O + N6 Acetyl LL 2 6 diaminopimelate ⇌ LL-2,6-Diaminoheptanedioate + Acetate  (cytosol)

Subsystem: Amino acids and related molecules